Pectin degradation in Achromobacter anxifer

Class: Glycan metabolism. Proteins placed by automatic annotation (unreviewed entries).

Other members. Genes: LMG26858_02997 (A0A6S7D338)
